DNA damage response > homologous recombination repair (HR) > BRCC DNA-damage response complex > component BRCA2
Brachypodium distachyon, MapMan bin assignment (PLAZA 5.0)

Identifier: 14.3.2.1
Parent bin: DNA damage response > homologous recombination repair (HR) > BRCC DNA-damage response complex

Genes assigned to this bin (1):
- LOC100832537 (protein BREAST CANCER SUSCEPTIBILITY 2 homolog B)
